Organism: Solanum tuberosum
Source: MapMan bin assignment (Mercator4 v7, UniTato)

Genes assigned to this bin (1):
- Soltu.DM.08G001870

MapMan bin: RNA biosynthesis > RNA polymerase II-dependent transcription > transcription co-activation > MEDIATOR complex > head module > component *(MED30)
Identifier: 14.3.4.5.1.10
Parent bin: RNA biosynthesis > RNA polymerase II-dependent transcription > transcription co-activation > MEDIATOR complex > head module
